Organism: Shimia aestuarii. Proteins placed by automatic annotation (unreviewed entries).

Sub-pathway: S-methyl-5-thio-alpha-D-ribose 1-phosphate from S-methyl-5'-thioadenosine (phosphorylase route)
Step 1 of 1: S-methyl-5'-thioadenosine phosphorylase (EC 2.4.2.28). Genes: mtnP (SAMN04488042_102182, A0A1I4LPY9)
  S-methyl-5'-thioadenosine + phosphate = 5-(methylsulfanyl)-alpha-D-ribose 1-phosphate + adenine [RHEA:11852]

Pathway: L-methionine biosynthesis via salvage pathway (amino-acid biosynthesis) in Shimia aestuarii.
